Lipoprotein biosynthesis (signal peptide cleavage) in Nonomuraea endophytica

Class: Protein modification. Proteins placed by automatic annotation (unreviewed entries).

Other members. Genes: lspA (HNR40_002592, A0A7W8A181)
